Organism: Salvia bowleyana
Source: MapMan bin assignment (PLAZA 5.0)

Genes assigned to this bin (1):
- SalBow4G2429

MapMan bin: Cytoskeleton organisation > microtubular network > microtubule Tubulin heterodimer formation > Augmin gamma-Tubulin Ring Complex recruiting complex > component AUG7
Identifier: 20.1.2.2.7
Parent bin: Cytoskeleton organisation > microtubular network > microtubule Tubulin heterodimer formation > Augmin gamma-Tubulin Ring Complex recruiting complex
